Lipid metabolism > glycerolipid metabolism > phosphatidylcholine biosynthesis > choline homeostasis > glycerophosphocholine phosphodiesterase *(GDPD6)
Solanum tuberosum, MapMan bin assignment (Mercator4 v7, UniTato)

Identifier: 5.2.4.5.3
Parent bin: Lipid metabolism > glycerolipid metabolism > phosphatidylcholine biosynthesis > choline homeostasis

Genes assigned to this bin (1):
- Soltu.DM.06G025490
